# Nitrotoluene degradation - Pseudoalteromonas translucida KMM 520
KEGG pathway ptn00633
Organism: Pseudoalteromonas translucida KMM 520 (Prokaryotes > Bacteria > other Gammaproteobacteria > Pseudoalteromonas)
The steps and any description are KEGG's general ones. This genome's genes are matched to them by orthology.
Class: Metabolism > Xenobiotics biodegradation and metabolism

## Reactions
  Trinitrotoluene => 4-Hydroxylamino-2,6-dinitrotoluene. Trinitrotoluene + 2 NADPH + 2 H+ <=> 4-Hydroxylamino-2,6-dinitrotoluene + 2 NADP+ + H2O (R08014, EC 1.-.-.-). Catalysed by N-ethylmaleimide reductase: PTRA_a1008, PTRA_a2300, nemA (PTRA_a2939).
  Trinitrotoluene => 4-Hydroxylamino-2,6-dinitrotoluene. Trinitrotoluene + 2 NADH + 2 H+ <=> 4-Hydroxylamino-2,6-dinitrotoluene + 2 NAD+ + H2O (R08017, EC 1.-.-.-). Catalysed by N-ethylmaleimide reductase: PTRA_a1008, PTRA_a2300, nemA.
  Trinitrotoluene => 2-Hydroxylamino-4,6-dinitrotoluene. Trinitrotoluene + 2 NADH + 2 H+ <=> 2-Hydroxylamino-4,6-dinitrotoluene + 2 NAD+ + H2O (R08042, EC 1.-.-.-). Catalysed by N-ethylmaleimide reductase: PTRA_a1008, PTRA_a2300, nemA.

## Compounds on the reference map, across all species
4-Cresol; (S)-Methylmalonate semialdehyde; 2,4-Dinitrotoluene; 2,4-Diaminotoluene; Trinitrotoluene; 4-Hydroxylamino-2,6-dinitrotoluene; 2-Hydroxylamino-4,6-dinitrotoluene; 4-Amino-2,6-dinitrotoluene; 2-Amino-4,6-dinitrotoluene; 2,4-Diamino-6-nitrotoluene; 2,6-Diamino-4-nitrotoluene; 2-Amino-4-nitrotoluene; 2,4-Diamino-6-hydroxylaminotoluene; 2,4,6-Triaminotoluene; 2,4,6-Trihydroxytoluene; 2,4-Dihydroxylamino-6-nitrotoluene; 4-Amino-2-hydroxylamino-6-nitrotoluene; 4,4',6,6'-Tetranitro-2,2'-azoxytoluene; 2,4',6,6'-Tetranitro-2',4-azoxytoluene; 2,2',6,6'-Tetranitro-4,4'-azoxytoluene; 2-Amino-5-hydroxyl-4-hydroxylamino-6-nitrotoluene; 4-Acetamido-2-amino-6-nitrotoluene; 4-Methyl-5-nitrocatechol; 2-Hydroxy-5-methylquinone; 2,4,5-Trihydroxytoluene; cis,cis-2,4-Dihydroxy-5-methyl-6-oxo-2,4-hexadienoate; 4-Amino-2-nitrotoluene

## Related pathways
  Valine, leucine and isoleucine degradation; Toluene degradation
